Organism: Vitis vinifera
Source: PlantRegMap
Method: promoter scan with the factor's binding motif, no further support

Genes with the motif in their promoter (617):
GSVIVG01000038001, GSVIVG01000189001, GSVIVG01000422001, GSVIVG01000504001, GSVIVG01000505001, GSVIVG01000541001, GSVIVG01000765001, GSVIVG01000792001, GSVIVG01000809001, GSVIVG01000812001, GSVIVG01000829001, GSVIVG01000917001, GSVIVG01000981001, GSVIVG01001005001, GSVIVG01001019001, GSVIVG01001193001, GSVIVG01001198001, GSVIVG01001231001, GSVIVG01001349001, GSVIVG01001356001, GSVIVG01001459001, GSVIVG01001790001, GSVIVG01001913001, GSVIVG01001931001, GSVIVG01002010001,
GSVIVG01002204001, GSVIVG01002342001, GSVIVG01003139001, GSVIVG01003148001, GSVIVG01003256001, GSVIVG01003325001, GSVIVG01003476001, GSVIVG01003495001, GSVIVG01003719001, GSVIVG01003878001, GSVIVG01003959001, GSVIVG01003968001, GSVIVG01004598001, GSVIVG01004698001, GSVIVG01004701001, GSVIVG01004712001, GSVIVG01004809001, GSVIVG01004854001, GSVIVG01005025001, GSVIVG01005219001, GSVIVG01005659001, GSVIVG01005739001, GSVIVG01005754001, GSVIVG01005917001, GSVIVG01006132001,
GSVIVG01006754001, GSVIVG01006767001, GSVIVG01006768001, GSVIVG01006805001, GSVIVG01006809001, GSVIVG01006893001, GSVIVG01007064001, GSVIVG01007137001, GSVIVG01007144001, GSVIVG01007208001, GSVIVG01007263001, GSVIVG01007599001, GSVIVG01007613001, GSVIVG01007624001, GSVIVG01007752001, GSVIVG01007754001, GSVIVG01007806001, GSVIVG01007814001, GSVIVG01007818001, GSVIVG01007833001, GSVIVG01007883001, GSVIVG01007998001, GSVIVG01008001001, GSVIVG01008048001, GSVIVG01008076001,
GSVIVG01008086001, GSVIVG01008127001, GSVIVG01008142001, GSVIVG01008166001, GSVIVG01008209001, GSVIVG01008214001, GSVIVG01008226001, GSVIVG01008246001, GSVIVG01008298001, GSVIVG01008413001, GSVIVG01008446001, GSVIVG01008533001, GSVIVG01008541001, GSVIVG01008570001, GSVIVG01008766001, GSVIVG01008796001, GSVIVG01008799001, GSVIVG01008892001, GSVIVG01008896001, GSVIVG01008902001, GSVIVG01009038001, GSVIVG01009107001, GSVIVG01009172001, GSVIVG01009273001, GSVIVG01009316001,
GSVIVG01009366001, GSVIVG01009408001, GSVIVG01009428001, GSVIVG01009482001, GSVIVG01009494001, GSVIVG01009495001, GSVIVG01009549001, GSVIVG01009550001, GSVIVG01009551001, GSVIVG01009597001, GSVIVG01009646001, GSVIVG01009678001, GSVIVG01009800001, GSVIVG01009864001, GSVIVG01009870001, GSVIVG01009927001, GSVIVG01009980001, GSVIVG01009993001, GSVIVG01010007001, GSVIVG01010102001, GSVIVG01010169001, GSVIVG01010196001, GSVIVG01010214001, GSVIVG01010278001, GSVIVG01010328001,
GSVIVG01010384001, GSVIVG01010436001, GSVIVG01010554001, GSVIVG01010556001, GSVIVG01010557001, GSVIVG01010561001, GSVIVG01010567001, GSVIVG01010568001, GSVIVG01010570001, GSVIVG01010604001, GSVIVG01010607001, GSVIVG01010635001, GSVIVG01010659001, GSVIVG01010772001, GSVIVG01010788001, GSVIVG01010797001, GSVIVG01010849001, GSVIVG01010872001, GSVIVG01010955001, GSVIVG01010991001, GSVIVG01011109001, GSVIVG01011139001, GSVIVG01011140001, GSVIVG01011163001, GSVIVG01011304001,
GSVIVG01011343001, GSVIVG01011394001, GSVIVG01011403001, GSVIVG01011499001, GSVIVG01011527001, GSVIVG01011579001, GSVIVG01011586001, GSVIVG01011607001, GSVIVG01011621001, GSVIVG01011637001, GSVIVG01011734001, GSVIVG01011747001, GSVIVG01011833001, GSVIVG01012068001, GSVIVG01012356001, GSVIVG01012404001, GSVIVG01012418001, GSVIVG01012631001, GSVIVG01012664001, GSVIVG01012682001, GSVIVG01012684001, GSVIVG01012688001, GSVIVG01012821001, GSVIVG01012854001, GSVIVG01012855001,
GSVIVG01012856001, GSVIVG01012858001, GSVIVG01012880001, GSVIVG01012955001, GSVIVG01013021001, GSVIVG01013045001, GSVIVG01013073001, GSVIVG01013077001, GSVIVG01013109001, GSVIVG01013118001, GSVIVG01013132001, GSVIVG01013360001, GSVIVG01013375001, GSVIVG01013379001, GSVIVG01013468001, GSVIVG01013474001, GSVIVG01013475001, GSVIVG01013655001, GSVIVG01013681001, GSVIVG01013734001, GSVIVG01013738001, GSVIVG01014048001, GSVIVG01014075001, GSVIVG01014094001, GSVIVG01014181001,
GSVIVG01014221001, GSVIVG01014240001, GSVIVG01014277001, GSVIVG01014304001, GSVIVG01014407001, GSVIVG01014410001, GSVIVG01014454001, GSVIVG01014476001, GSVIVG01014492001, GSVIVG01014497001, GSVIVG01014540001, GSVIVG01014545001, GSVIVG01014619001, GSVIVG01014634001, GSVIVG01014697001, GSVIVG01014732001, GSVIVG01014895001, GSVIVG01014903001, GSVIVG01014919001, GSVIVG01015037001, GSVIVG01015077001, GSVIVG01015089001, GSVIVG01015093001, GSVIVG01015152001, GSVIVG01015184001,
GSVIVG01015195001, GSVIVG01015266001, GSVIVG01015391001, GSVIVG01015467001, GSVIVG01015468001, GSVIVG01015482001, GSVIVG01015510001, GSVIVG01015511001, GSVIVG01015560001, GSVIVG01015569001, GSVIVG01015589001, GSVIVG01015633001, GSVIVG01015654001, GSVIVG01015774001, GSVIVG01015968001, GSVIVG01015977001, GSVIVG01016191001, GSVIVG01016281001, GSVIVG01016311001, GSVIVG01016648001, GSVIVG01016661001, GSVIVG01016674001, GSVIVG01016699001, GSVIVG01016731001, GSVIVG01016929001,
GSVIVG01016999001, GSVIVG01017002001, GSVIVG01017040001, GSVIVG01017041001, GSVIVG01017188001, GSVIVG01017497001, GSVIVG01017581001, GSVIVG01017649001, GSVIVG01017716001, GSVIVG01017723001, GSVIVG01017732001, GSVIVG01017843001, GSVIVG01017848001, GSVIVG01017859001, GSVIVG01017879001, GSVIVG01017901001, GSVIVG01018105001, GSVIVG01018138001, GSVIVG01018139001, GSVIVG01018204001, GSVIVG01018339001, GSVIVG01018407001, GSVIVG01018415001, GSVIVG01018431001, GSVIVG01018513001,
GSVIVG01018733001, GSVIVG01018761001, GSVIVG01018762001, GSVIVG01018763001, GSVIVG01018764001, GSVIVG01018890001, GSVIVG01018926001, GSVIVG01018931001, GSVIVG01019045001, GSVIVG01019136001, GSVIVG01019448001, GSVIVG01019513001, GSVIVG01019610001, GSVIVG01019639001, GSVIVG01019683001, GSVIVG01019706001, GSVIVG01019901001, GSVIVG01020148001, GSVIVG01020229001, GSVIVG01020315001, GSVIVG01020354001, GSVIVG01020394001, GSVIVG01020551001, GSVIVG01020559001, GSVIVG01020571001,
GSVIVG01020672001, GSVIVG01020704001, GSVIVG01020739001, GSVIVG01020747001, GSVIVG01020782001, GSVIVG01020805001, GSVIVG01020820001, GSVIVG01020824001, GSVIVG01020838001, GSVIVG01020851001, GSVIVG01020930001, GSVIVG01021074001, GSVIVG01021096001, GSVIVG01021161001, GSVIVG01021192001, GSVIVG01021353001, GSVIVG01021367001, GSVIVG01021497001, GSVIVG01021829001, GSVIVG01021966001, GSVIVG01021972001, GSVIVG01022017001, GSVIVG01022144001, GSVIVG01022153001, GSVIVG01022167001,
GSVIVG01022216001, GSVIVG01022234001, GSVIVG01022262001, GSVIVG01022305001, GSVIVG01022342001, GSVIVG01022426001, GSVIVG01022427001, GSVIVG01022428001, GSVIVG01022535001, GSVIVG01022805001, GSVIVG01022912001, GSVIVG01022916001, GSVIVG01022996001, GSVIVG01023051001, GSVIVG01023081001, GSVIVG01023094001, GSVIVG01023159001, GSVIVG01023161001, GSVIVG01023272001, GSVIVG01023279001, GSVIVG01023290001, GSVIVG01023546001, GSVIVG01023630001, GSVIVG01023658001, GSVIVG01023754001,
GSVIVG01023755001, GSVIVG01023846001, GSVIVG01023930001, GSVIVG01023954001, GSVIVG01024012001, GSVIVG01024024001, GSVIVG01024058001, GSVIVG01024077001, GSVIVG01024109001, GSVIVG01024202001, GSVIVG01024206001, GSVIVG01024216001, GSVIVG01024225001, GSVIVG01024247001, GSVIVG01024257001, GSVIVG01024282001, GSVIVG01024338001, GSVIVG01024399001, GSVIVG01024467001, GSVIVG01024503001, GSVIVG01024509001, GSVIVG01024569001, GSVIVG01024593001, GSVIVG01024710001, GSVIVG01024718001,
GSVIVG01024820001, GSVIVG01024908001, GSVIVG01024958001, GSVIVG01024976001, GSVIVG01024979001, GSVIVG01025029001, GSVIVG01025208001, GSVIVG01025270001, GSVIVG01025294001, GSVIVG01025433001, GSVIVG01025485001, GSVIVG01025496001, GSVIVG01025592001, GSVIVG01025817001, GSVIVG01025946001, GSVIVG01025997001, GSVIVG01026003001, GSVIVG01026084001, GSVIVG01026106001, GSVIVG01026258001, GSVIVG01026338001, GSVIVG01026352001, GSVIVG01026353001, GSVIVG01026373001, GSVIVG01026707001,
GSVIVG01026708001, GSVIVG01026764001, GSVIVG01026850001, GSVIVG01026956001, GSVIVG01026962001, GSVIVG01027076001, GSVIVG01027077001, GSVIVG01027086001, GSVIVG01027167001, GSVIVG01027368001, GSVIVG01027514001, GSVIVG01027530001, GSVIVG01027569001, GSVIVG01027604001, GSVIVG01027705001, GSVIVG01027751001, GSVIVG01027809001, GSVIVG01027855001, GSVIVG01027961001, GSVIVG01027992001, GSVIVG01028050001, GSVIVG01028071001, GSVIVG01028123001, GSVIVG01028130001, GSVIVG01028157001,
GSVIVG01028158001, GSVIVG01028169001, GSVIVG01028183001, GSVIVG01028192001, GSVIVG01028306001, GSVIVG01028324001, GSVIVG01028371001, GSVIVG01028449001, GSVIVG01028585001, GSVIVG01028601001, GSVIVG01028623001, GSVIVG01028637001, GSVIVG01028665001, GSVIVG01028682001, GSVIVG01028711001, GSVIVG01028876001, GSVIVG01028889001, GSVIVG01028900001, GSVIVG01028911001, GSVIVG01028976001, GSVIVG01029063001, GSVIVG01029069001, GSVIVG01029086001, GSVIVG01029129001, GSVIVG01029226001,
GSVIVG01029241001, GSVIVG01029244001, GSVIVG01029282001, GSVIVG01029294001, GSVIVG01029318001, GSVIVG01029341001, GSVIVG01029590001, GSVIVG01029591001, GSVIVG01029701001, GSVIVG01029721001, GSVIVG01029725001, GSVIVG01029773001, GSVIVG01029853001, GSVIVG01029870001, GSVIVG01029941001, GSVIVG01029943001, GSVIVG01030040001, GSVIVG01030050001, GSVIVG01030079001, GSVIVG01030086001, GSVIVG01030147001, GSVIVG01030340001, GSVIVG01030362001, GSVIVG01030364001, GSVIVG01030378001,
GSVIVG01030436001, GSVIVG01030456001, GSVIVG01030458001, GSVIVG01030481001, GSVIVG01030501001, GSVIVG01030532001, GSVIVG01030533001, GSVIVG01030545001, GSVIVG01030569001, GSVIVG01030616001, GSVIVG01030648001, GSVIVG01030679001, GSVIVG01030694001, GSVIVG01030917001, GSVIVG01030918001, GSVIVG01031030001, GSVIVG01031070001, GSVIVG01031088001, GSVIVG01031124001, GSVIVG01031187001, GSVIVG01031233001, GSVIVG01031314001, GSVIVG01031364001, GSVIVG01031398001, GSVIVG01031467001,
GSVIVG01031594001, GSVIVG01031626001, GSVIVG01031662001, GSVIVG01031779001, GSVIVG01031799001, GSVIVG01031814001, GSVIVG01031926001, GSVIVG01031987001, GSVIVG01032062001, GSVIVG01032233001, GSVIVG01032480001, GSVIVG01032604001, GSVIVG01032605001, GSVIVG01032662001, GSVIVG01032685001, GSVIVG01032714001, GSVIVG01032730001, GSVIVG01032741001, GSVIVG01032752001, GSVIVG01032917001, GSVIVG01032976001, GSVIVG01032979001, GSVIVG01033177001, GSVIVG01033255001, GSVIVG01033304001,
GSVIVG01033314001, GSVIVG01033375001, GSVIVG01033376001, GSVIVG01033413001, GSVIVG01033433001, GSVIVG01033485001, GSVIVG01033492001, GSVIVG01033566001, GSVIVG01033640001, GSVIVG01033642001, GSVIVG01033692001, GSVIVG01033709001, GSVIVG01033848001, GSVIVG01033868001, GSVIVG01033969001, GSVIVG01033978001, GSVIVG01033992001, GSVIVG01034109001, GSVIVG01034119001, GSVIVG01034148001, GSVIVG01034157001, GSVIVG01034160001, GSVIVG01034176001, GSVIVG01034243001, GSVIVG01034303001,
GSVIVG01034433001, GSVIVG01034525001, GSVIVG01034542001, GSVIVG01034595001, GSVIVG01034782001, GSVIVG01034805001, GSVIVG01034809001, GSVIVG01034874001, GSVIVG01034897001, GSVIVG01034943001, GSVIVG01034945001, GSVIVG01034957001, GSVIVG01035112001, GSVIVG01035186001, GSVIVG01035316001, GSVIVG01035335001, GSVIVG01035343001, GSVIVG01035396001, GSVIVG01035435001, GSVIVG01035543001, GSVIVG01035561001, GSVIVG01035613001, GSVIVG01035615001, GSVIVG01035671001, GSVIVG01035673001,
GSVIVG01035722001, GSVIVG01035728001, GSVIVG01035854001, GSVIVG01035885001, GSVIVG01035895001, GSVIVG01035980001, GSVIVG01036422001, GSVIVG01036466001, GSVIVG01036468001, GSVIVG01036545001, GSVIVG01036582001, GSVIVG01036583001, GSVIVG01036585001, GSVIVG01036588001, GSVIVG01036602001, GSVIVG01036609001, GSVIVG01036740001, GSVIVG01036822001, GSVIVG01036825001, GSVIVG01036884001, GSVIVG01036936001, GSVIVG01036980001, GSVIVG01037026001, GSVIVG01037069001, GSVIVG01037319001,
GSVIVG01037384001, GSVIVG01037494001, GSVIVG01037639001, GSVIVG01037764001, GSVIVG01037853001, GSVIVG01037863001, GSVIVG01037875001, GSVIVG01038102001, GSVIVG01038126001, GSVIVG01038229001, GSVIVG01038356001, GSVIVG01038397001, GSVIVG01038487001, GSVIVG01038573001, GSVIVG01038647001, GSVIVG01038745001, GSVIVG01038798001

Regulon: GSVIVG01035426001 targets
